A KEGG organism pathway
Organism: Flavobacterium panici (Prokaryotes > Bacteria > Bacteroidota > Flavobacterium)
Derived from the reference map by orthology, which does not show that the pathway is active here.

Reactions
- OPC8-CoA => trans-2-Enoyl-OPC8-CoA. OPC8-CoA + FAD <=> trans-2-Enoyl-OPC8-CoA + FADH2 (R07888, EC 1.3.3.6). Catalysed by acyl-CoA oxidase: NLJ00_15965.
- 3-Oxo-OPC8-CoA => OPC6-CoA. OPC6-CoA + Acetyl-CoA <=> CoA + 3-Oxo-OPC8-CoA (R07891, EC 2.3.1.16). Catalysed by acetyl-CoA acyltransferase: NLJ00_23335.
- OPC6-CoA => trans-2-Enoyl-OPC6-CoA. OPC6-CoA + FAD <=> trans-2-Enoyl-OPC6-CoA + FADH2 (R07892, EC 1.3.3.6). Catalysed by acyl-CoA oxidase: NLJ00_15965.
- 3-Oxo-OPC6-CoA => OPC4-CoA. OPC4-CoA + Acetyl-CoA <=> CoA + 3-Oxo-OPC6-CoA (R07895, EC 2.3.1.16). Catalysed by acetyl-CoA acyltransferase: NLJ00_23335.
- OPC4-CoA => trans-2-Enoyl-OPC4-CoA. OPC4-CoA + FAD <=> trans-2-Enoyl-OPC4-CoA + FADH2 (R07896, EC 1.3.3.6). Catalysed by acyl-CoA oxidase: NLJ00_15965.
- 3-Oxo-OPC4-CoA => (+)-7-Isojasmonic acid CoA. (+)-7-Isojasmonic acid CoA + Acetyl-CoA <=> CoA + 3-Oxo-OPC4-CoA (R07899, EC 2.3.1.16). Catalysed by acetyl-CoA acyltransferase: NLJ00_23335.
- Phosphatidylcholine => (9Z,12Z,15Z)-Octadecatrienoic acid. Phosphatidylcholine + H2O <=> 1-Acyl-sn-glycero-3-phosphocholine + (9Z,12Z,15Z)-Octadecatrienoic acid (R07859, EC 3.1.1.4). Catalysed by phospholipase A1/A2: NLJ00_22215.
- Phosphatidylcholine => (9Z,12Z,15Z)-Octadecatrienoic acid. Phosphatidylcholine + H2O <=> 2-Acyl-sn-glycero-3-phosphocholine + (9Z,12Z,15Z)-Octadecatrienoic acid (R07860, EC 3.1.1.32). Catalysed by phospholipase A1/A2: NLJ00_22215.

Name of this pathway: alpha-Linolenic acid metabolism - Flavobacterium panici
KEGG pathway fpb00592
Class: Metabolism > Lipid metabolism
